Organism: Bos taurus
EC: 3.4.19.13; 2.3.2.2

Function
Cleaves glutathione conjugates.

Reactions catalysed
Se-Methylselenocysteine => γ-Glutamyl-Se-methylselenocysteine
Leukotriene C4 + Water => Leukotriene D4 + L-Glutamic acid

Enzyme or complex: Gamma-glutamyltranspeptidase 1 (Glutathione hydrolase 7, GGT7, UniProt A6QR42)